Pathway: Lysine degradation - Flavobacterium okayamense
KEGG pathway fok00310
Organism: Flavobacterium okayamense (Prokaryotes > Bacteria > Bacteroidota > Flavobacterium)
The steps and any description are KEGG's general ones. This genome's genes are matched to them by orthology.
Only part of this genome's gene assignments is listed here.
Class: Metabolism > Amino acid metabolism

[Reactions]
Glutaryl-CoA => Crotonoyl-CoA. Glutaryl-CoA + Electron-transferring flavoprotein <=> Crotonoyl-CoA + Reduced electron-transferring flavoprotein + CO2 (R02488, EC 1.3.8.6). Catalysed by glutaryl-CoA dehydrogenase: gcdH (KK2020170_09350).
L-2-Aminoadipate 6-semialdehyde <=> L-2-Aminoadipate (R13037). Catalysed by L-aminoadipate-semialdehyde dehydrogenase: pcd (KK2020170_06260).
[Dihydrolipoyllysine-residue succinyltransferase] S-glutaryldihydrolipoyllysine => Glutaryl-CoA. Glutaryl-CoA + Enzyme N6-(dihydrolipoyl)lysine <=> CoA + [Dihydrolipoyllysine-residue succinyltransferase] S-glutaryldihydrolipoyllysine (R02571, EC 2.3.1.61). Catalysed by 2-oxoglutarate dehydrogenase E2 component (dihydrolipoamide succinyltransferase): sucB (KK2020170_08710), bfmBB (KK2020170_14130).
Enzyme N6-(dihydrolipoyl)lysine => Enzyme N6-(lipoyl)lysine. Enzyme N6-(dihydrolipoyl)lysine + NAD+ <=> Enzyme N6-(lipoyl)lysine + NADH + H+ (R07618, EC 1.8.1.4). Catalysed by dihydrolipoyl dehydrogenase: lpdA2 (KK2020170_15030), lpdA1 (KK2020170_18880).
